Cellular respiration > tricarboxylic acid cycle > citrate synthase (CSY4/5)
Arabidopsis thaliana, MapMan bin assignment (MapMan store resource 532)

Identifier: 2.3.1
Parent bin: Cellular respiration > tricarboxylic acid cycle

Genes assigned to this bin (2):
- CSY5 (citrate synthase 5)
- ATCS (Citrate synthase family protein)
